Organism: Asparagus officinalis
Source: MapMan bin assignment (PLAZA 5.0)

Genes assigned to this bin (1):
- evm.TU.AsparagusV1_07.305.V1.1

MapMan bin: Carbohydrate metabolism > nucleotide sugar biosynthesis > UDP-D-glucuronic acid biosynthesis > myo-inositol oxidation pathway (MIOP) > D-glucuronic acid kinase
Identifier: 3.13.3.2.2
Parent bin: Carbohydrate metabolism > nucleotide sugar biosynthesis > UDP-D-glucuronic acid biosynthesis > myo-inositol oxidation pathway (MIOP)
